A KEGG organism pathway
Organism: Azospira restricta (Prokaryotes > Bacteria > Betaproteobacteria > Azospira)
Projected from a reference pathway through KEGG orthologs, so not all of it need apply to this organism.

## Genes
  cysE (IWH25_06415): serine O-acetyltransferase [K00640; EC 2.3.1.30]
  cysE (IWH25_12340): serine O-acetyltransferase [K00640; EC 2.3.1.30]

This pathway is Exopolysaccharide biosynthesis - Azospira restricta.
KEGG pathway ares00543
Class: Metabolism > Glycan biosynthesis and metabolism

Extracellular polysaccharides or exopolysaccharides (EPS) are diverse macromolecules synthesized by microorganisms and secreted into the surrounding environment. Major parts of biofilms for bacterial communities are formed by exopolysaccharides, such as colonic acid, alginate, Psl polysaccharide, poly-N-acetyl-glucosamine and vibrio polysaccharide. Other examples of EPSs include amylovoran and stewartan in plant-pathogenic bacteria, as well as industrially used xanthan.
